A KEGG organism pathway
Organism: Photorhabdus luminescens (Prokaryotes > Bacteria > Enterobacteria > Photorhabdus)
Genes are placed on KEGG's reference pathway by orthology. The organism may not use every step.

## Interactions and regulation (reference wiring, genes placed by orthology)
CE143_09470 [cheA] activates CE143_09500 [cheY] and CE143_09495 [cheB] by phosphorylation.
CE143_09495 [cheB] activates and inhibits CE143_09480 [tsr]/CE143_09485 [tap] by demethylation.
CE143_09480 [tsr]/CE143_09485 [tap] activates the complex of CE143_09475 [cheW] + CE143_09470 [cheA].
CE143_09500 [cheY] acts indirectly on the complex of CE143_09880 [fliN] + CE143_09885 [fliM] + CE143_09915 [fliG].
The complex of CE143_09880 [fliN] + CE143_09885 [fliM] + CE143_09915 [fliG] acts indirectly on the complex of motA + motB.
CE143_09490 [cheR] activates and inhibits CE143_09480 [tsr]/CE143_09485 [tap] by methylation.
CE143_09505 [cheZ] inhibits CE143_09500 [cheY] by dephosphorylation.
CE143_09880 [fliN] inhibits CE143_09500 [cheY] by dephosphorylation.
Maltose activates CE143_02160 [malE].
D-Ribose activates CE143_00275 [rbsB].
Dipeptide activates CE143_01385 [dppA].
CE143_01385 [dppA] activates CE143_09485 [tap].
CE143_09485 [tap] activates the complex of CE143_09475 [cheW] + CE143_09470 [cheA].
Serine activates CE143_09480 [tsr].
CE143_09480 [tsr] activates the complex of CE143_09475 [cheW] + CE143_09470 [cheA].

## Genes
CE143_09480: methyl-accepting chemotaxis protein II [K05874]
CE143_09485: methyl-accepting chemotaxis protein [K05877]
CE143_02160: maltose ABC transporter substrate-binding protein MalE [K10108]
CE143_00275: D-ribose ABC transporter substrate-binding protein [K10439]
CE143_01385: ABC transporter substrate-binding protein [K12368]
CE143_09470: chemotaxis protein CheA [K03407; EC 2.7.13.3]
CE143_09475: chemotaxis protein CheW [K03408]
CE143_09500: chemotaxis protein CheY [K03413]
CE143_09505: protein phosphatase CheZ [K03414]
CE143_09495: chemotaxis response regulator protein-glutamate methylesterase [K03412; EC 3.1.1.61, 3.5.1.44]
CE143_09490: chemotaxis protein-glutamate O-methyltransferase [K00575; EC 2.1.1.80]
CE143_09915: flagellar motor switch protein FliG [K02410]
CE143_09885: flagellar motor switch protein FliM [K02416]
CE143_09880: flagellar motor switch protein FliN [K02417]
motA (CE143_09460): flagellar motor stator protein MotA [K02556]
motB (CE143_09465): flagellar motor protein MotB [K02557]

## Compounds on the reference map, across all species
L-Aspartate; Dipeptide; D-Ribose; D-Galactose; Maltose; Serine

This pathway is Bacterial chemotaxis - Photorhabdus luminescens.
KEGG pathway plui02030
Class: Cellular Processes > Cell motility

Chemotaxis is the process by which cells sense chemical gradients in their environment and then move towards more favorable conditions. In chemotaxis, events at the receptors control autophosphorylation of the CheA histidine kinase, and the phosphohistidine is the substrate for the response regulator CheY, which catalyzes the transfer of the phosphoryl group to a conserved aspartate. The resulting CheY-P can interact with the switch mechanism in the motor. This interaction causes a change in behavior, such as in direction or speed of rotation of flagella.

## Related pathways
Flagellar assembly
